Pathway: Virion - Herpesvirus - Camelus ferus (Wild Bactrian camel)
KEGG pathway cfr03266
Organism: Camelus ferus (Wild Bactrian camel) (Eukaryotes > Animals > Mammals > Artiodactyla)
Projected from a reference pathway through KEGG orthologs, so not all of it need apply to this organism.
Class: Genetic Information Processing > Information processing in viruses

[Genes]
* IDE (102505022): insulin-degrading enzyme isoform X1 [K01408; EC 3.4.24.56]
* NECTIN1 (102509704): nectin-1 [K06081]
* ITGA5 (102507691): integrin alpha-5 [K06484]
* ITGB3 (102512014): integrin beta-3 isoform X1 [K06493]
* NECTIN2 (102507819): nectin-2 isoform X1 [K06531]
* IGF2R (102520978): cation-independent mannose-6-phosphate receptor [K06564]
